Propanoyl-CoA degradation in Salipiger profundus

Class: Metabolic intermediate metabolism. Proteins placed by automatic annotation (unreviewed entries).

Sub-pathway: succinyl-CoA from propanoyl-CoA
Step 1 of 3: propionyl-CoA carboxylase (EC 6.4.1.3). Genes: Ga0080559_TMP703 (A0A1U7D019)
  propanoyl-CoA + hydrogencarbonate + ATP = (S)-methylmalonyl-CoA + ADP + phosphate + H(+) [RHEA:23720]
